Organism: Schrenkiella parvula
Source: MapMan bin assignment (PLAZA 5.0)

Component VPS23 (2):
Sp3g10590, Sp6g30140

Component VPS28 (2):
Sp6g03940 Sp7g19690

Component VPS37 (2):
Sp4g18950, Sp5g09200

Auxiliary VPS23-interacting component SH3P2 (2):
Sp7g32450 Sp7g36810

MapMan bin: Vesicle trafficking > endocytic trafficking > ESCRT-mediated sorting > ESCRT-I complex
Identifier: 22.4.1.1
Parent bin: Vesicle trafficking > endocytic trafficking > ESCRT-mediated sorting
Child terms with annotated genes: Vesicle trafficking > endocytic trafficking > ESCRT-mediated sorting > ESCRT-I complex > component VPS23 (2); Vesicle trafficking > endocytic trafficking > ESCRT-mediated sorting > ESCRT-I complex > component VPS28 (2); Vesicle trafficking > endocytic trafficking > ESCRT-mediated sorting > ESCRT-I complex > component VPS37 (2); Vesicle trafficking > endocytic trafficking > ESCRT-mediated sorting > ESCRT-I complex > auxiliary VPS23-interacting component SH3P2 (2)
